MapMan bin: Protein biosynthesis > organelle machinery > mitochondrial ribosome > large ribosomal subunit proteome > component mtRPL15
Species: Glycine max
Database: MapMan bin assignment (PLAZA 5.0)
Identifier: 17.7.1.1.14
Parent bin: Protein biosynthesis > organelle machinery > mitochondrial ribosome > large ribosomal subunit proteome

Genes assigned to this bin (3):
- LOC100792247 (50S ribosomal protein L15)
- LOC100809931 (50S ribosomal protein L15)
- LOC102667246 (54S ribosomal protein L10, mitochondrial)
